# Solute transport > carrier-mediated transport > APC superfamily > aromatic amino acid transporter (HAAAP)

Organism: Davidia involucrata
Source: MapMan bin assignment (PLAZA 5.0)

Genes assigned to this bin (2):
- Dinv35888
- Dinv11778

Identifier: 24.2.3.8
Parent bin: Solute transport > carrier-mediated transport > APC superfamily
